Pathway: Toluene degradation - Candidatus Nitrosymbiomonas proteolyticus
KEGG pathway npy00623
Organism: Candidatus Nitrosymbiomonas proteolyticus (Prokaryotes > Bacteria > Armatimonadota > Nitrosymbiomonas)
The steps and any description are KEGG's general ones. This genome's genes are matched to them by orthology.
Class: Metabolism > Xenobiotics biodegradation and metabolism

Reactions
* 3-Chloro-2-methyldienelactone => 3-Chloro-2-methylmaleylacetate. 3-Chloro-2-methyldienelactone + H2O <=> 3-Chloro-2-methylmaleylacetate (R09220, EC 3.1.1.45). Catalysed by carboxymethylenebutenolidase: NPRO_15700.
* 2-Chloro-5-methyl-cis-dienelactone => 2-Chloro-5-methylmaleylacetate. 2-Chloro-5-methyl-cis-dienelactone + H2O <=> 2-Chloro-5-methylmaleylacetate (R09222, EC 3.1.1.45). Catalysed by carboxymethylenebutenolidase: NPRO_15700.
